A KEGG organism pathway
Organism: Sagittula stellata (Prokaryotes > Bacteria > Alphaproteobacteria > Sagittula)
Derived from the reference map by orthology, which does not show that the pathway is active here.
Only part of this genome's gene assignments is listed here.

Reactions
L-Methionine => S-Adenosyl-L-methionine. Orthophosphate + Diphosphate + S-Adenosyl-L-methionine <=> ATP + L-Methionine + H2O (R00177, EC 2.5.1.6). Catalysed by S-adenosylmethionine synthetase: metK (ABFK29_19860).

Name of this pathway: Biosynthesis of various plant secondary metabolites - Sagittula stellata
KEGG pathway sstl00999
Class: Metabolism > Biosynthesis of other secondary metabolites
